L-tyrosine biosynthesis in Fusarium mexicanum

Class: Amino-acid biosynthesis. Proteins placed by automatic annotation (unreviewed entries).

Sub-pathway: (4-hydroxyphenyl)pyruvate from prephenate (NADP(+) route)
Step 1 of 1: prephenate dehydrogenase (NADP(+)) (EC 1.3.1.13). Genes: FMEXI_9136 (A0A8H5MRW2)
  prephenate + NADP(+) = 3-(4-hydroxyphenyl)pyruvate + CO2 + NADPH [RHEA:21640]
